One subsystem of AGORA2 Bacteroides uniformis ERR2230141, a genome-scale metabolic model of Bacteroides uniformis ERR2230141, version 2.01: 9 reactions and 7 genes.

reaction | equation | compartment | EC | gene rule | PMID
anthranilate synthase | chorismate + L-glutamine => anthranilate + L-glutamate + H+ + Pyruvate | cytosol | 4.1.3.27 | ERR2230141.contigs.RAST.CDS.537 and ERR2230141.contigs.RAST.CDS.538 | -
anthranilate phosphoribosyltransferase | anthranilate + 5-Phospho-alpha-D-ribose 1-diphosphate => Diphosphate + N-(5-Phospho-D-ribosyl)anthranilate | cytosol | 2.4.2.18 | ERR2230141.contigs.RAST.CDS.536 | -
phosphoribosylanthranilate isomerase | N-(5-Phospho-D-ribosyl)anthranilate <=> 1-(2-Carboxyphenylamino)-1-deoxy-D-ribulose 5-phosphate | cytosol | 5.3.1.24 | ERR2230141.contigs.RAST.CDS.534 | -
indole-3-glycerol-phosphate synthase | 1-(2-Carboxyphenylamino)-1-deoxy-D-ribulose 5-phosphate + H+ => C-(3-Indolyl)-glycerol 3-phosphate + CO2 + H2O | cytosol | 4.1.1.48 | ERR2230141.contigs.RAST.CDS.535 | -
tryptophan synthase (indoleglycerol phosphate) | C-(3-Indolyl)-glycerol 3-phosphate + L-serine => Glyceraldehyde 3-phosphate + H2O + L-tryptophan | cytosol | 4.2.1.20 | ERR2230141.contigs.RAST.CDS.533 and ERR2230141.contigs.RAST.CDS.539 | -
(1S,2R)-1-C-(indol-3-yl)glycerol 3-phosphate | C-(3-Indolyl)-glycerol 3-phosphate <=> Glyceraldehyde 3-phosphate + Indole | cytosol | 4.2.1.20 | ERR2230141.contigs.RAST.CDS.539 and ERR2230141.contigs.RAST.CDS.533 | -
Tryptophanase (L-tryptophan) | H2O + L-tryptophan <=> Indole + Ammonium + Pyruvate | cytosol | 4.1.99.1 | - | -
tryptophan synthase (indole) | Indole + L-serine => H2O + L-tryptophan | cytosol | 4.2.1.122, 4.2.1.20 | ERR2230141.contigs.RAST.CDS.539 and ERR2230141.contigs.RAST.CDS.533 | -
anthranilate synthase 2 | chorismate + Ammonium => anthranilate + H2O + H+ + Pyruvate | cytosol | 4.1.3.27 | ERR2230141.contigs.RAST.CDS.538 and ERR2230141.contigs.RAST.CDS.537 | -

Subsystem: Tryptophan metabolism